One subsystem of Photobacterium_phosphoreum_S17_bc13__testmultiplegenomes.RAST.fbamodel (TheMEMOLab/SalmonMicrobialGenomeAtlas_SMGA), a genome-scale metabolic model of Photobacterium phosphoreum: 12 reactions and 9 genes.
The model file names no subsystems; reactions are grouped by the subsystem or pathway that their identifiers have in BiGG, VMH, KEGG or MetaCyc, so a group may be only a fragment of its pathway.

- 1-deoxy-D-xylulose5-phosphate + 3-Amino-2-oxopropyl phosphate => 2 H2O + Phosphate + H+ + Pyridoxine phosphate in the cytosol_0. pyridoxine 5'-phosphate synthase (EC 2.6.99.2), encoded by Photobacterium_phosphoreum_S17_bc13__testmultiplegenomes.RAST.CDS.1543.
- O2 + Pyridoxine phosphate => Pyridoxal phosphate + H2O2 in the cytosol_0. Pyridoxine 5-phosphate:oxygen oxidoreductase (deaminating) (EC 1.4.3.5), encoded by Photobacterium_phosphoreum_S17_bc13__testmultiplegenomes.RAST.CDS.3227.
- H2O + Pyridoxal phosphate => Phosphate + Pyridoxal in the cytosol_0. pyridoxal-5'-phosphate phosphohydrolase (EC 3.1.3.74), encoded by Photobacterium_phosphoreum_S17_bc13__testmultiplegenomes.RAST.CDS.1946.
- ATP + Pyridoxal => ADP + Pyridoxal phosphate + H+ in the cytosol_0. ATP:pyridoxal 5'-phosphotransferase (EC 2.7.1.35), encoded by Photobacterium_phosphoreum_S17_bc13__testmultiplegenomes.RAST.CDS.3465.
- H2O + NAD + D-Erythrose4-phosphate => NADH + 2 H+ + 4-Phosphoerythronate in the cytosol_0. D-erythrose 4-phosphate:NAD+ oxidoreductase (EC 1.2.1.72), encoded by Photobacterium_phosphoreum_S17_bc13__testmultiplegenomes.RAST.CDS.1577.
- NAD + 4-Phosphoerythronate <=> NADH + H+ + 2-Oxo-3-hydroxy-4-phosphobutanoate in the cytosol_0. 4-phospho-D-erythronate:NAD+ 2-oxidoreductase (EC 1.1.1.290), encoded by Photobacterium_phosphoreum_S17_bc13__testmultiplegenomes.RAST.CDS.1233.
- 2-Oxoglutarate + 4-(Phosphonooxy)-threonine <=> L-Glutamate + 2-Oxo-3-hydroxy-4-phosphobutanoate in the cytosol_0. O-Phospho-4-hydroxy-L-threonine:2-oxoglutarate aminotransferase (EC 2.6.1.52), encoded by Photobacterium_phosphoreum_S17_bc13__testmultiplegenomes.RAST.CDS.3061.
- NAD + 4-(Phosphonooxy)-threonine <=> NADH + H+ + 2-Amino-3-oxo-4-phosphonooxybutyrate in the cytosol_0. NAD-dependent threonine 4-phosphate dehydrogenase (EC 1.1.1.262), encoded by Photobacterium_phosphoreum_S17_bc13__testmultiplegenomes.RAST.CDS.2363.
- H2O + 4-(Phosphonooxy)-threonine => Phosphate + 4-Hydroxy-L-threonine in the cytosol_0. O-Phospho-4-hydroxy-L-threonine phospho-lyase (adding water) (EC 4.2.3.1), encoded by Photobacterium_phosphoreum_S17_bc13__testmultiplegenomes.RAST.CDS.2488.
- ATP + Pyridoxol => ADP + H+ + Pyridoxine phosphate in the cytosol_0. ATP pyridoxine 5 phosphotransferase (EC 2.7.1.-, 2.7.1.35), encoded by Photobacterium_phosphoreum_S17_bc13__testmultiplegenomes.RAST.CDS.3465.
- ATP + PM => ADP + H+ + Pyridoxamine phosphate in the cytosol_0. ATP:pyridoxal 5'-phosphotransferase (EC 2.7.1.35), encoded by Photobacterium_phosphoreum_S17_bc13__testmultiplegenomes.RAST.CDS.3465.
- H2O + O2 + Pyridoxamine phosphate => NH3 + Pyridoxal phosphate + H2O2 in the cytosol_0. Pyridoxamine-5'-phosphate:oxygen oxidoreductase (deaminating) (EC 1.4.3.5), encoded by Photobacterium_phosphoreum_S17_bc13__testmultiplegenomes.RAST.CDS.3227.

Subsystem: Vitamin B6 metabolism